# Fatty acid biosynthesis - Mus pahari (shrew mouse)
KEGG pathway mpah00061
Organism: Mus pahari (shrew mouse) (Eukaryotes > Animals > Mammals > Rodents)
The steps and any description are KEGG's general ones. This genome's genes are matched to them by orthology.
Class: Metabolism > Lipid metabolism

Fatty acid biosynthesis, elongation (module M00083, complete in this genome):
(1) Acetyl-[acyl-carrier protein] + Malonyl-[acyl-carrier protein] => Acetoacetyl-[acp]. Acetyl-[acyl-carrier protein] + Malonyl-[acyl-carrier protein] <=> Acetoacetyl-[acp] + CO2 + Acyl-carrier protein (R04355, EC 2.3.1.179, 2.3.1.85). Catalysed by fatty acid synthase, animal type: Fasn (110332500); 3-oxoacyl-[acyl-carrier-protein] synthase II: Oxsm (110325615).
(2) Acetoacetyl-[acp] <=> (3R)-3-Hydroxybutanoyl-[acyl-carrier protein]. (3R)-3-Hydroxybutanoyl-[acyl-carrier protein] + NADP+ <=> Acetoacetyl-[acp] + NADPH + H+ (R04533, EC 2.3.1.85, 1.1.1.-). Catalysed by fatty acid synthase, animal type: Fasn; carbonyl reductase 4 / 3-oxoacyl-[acyl-carrier protein] reductase beta subunit: Cbr4 (110336964).
(3) (3R)-3-Hydroxybutanoyl-[acyl-carrier protein] <=> But-2-enoyl-[acyl-carrier protein]. (3R)-3-Hydroxybutanoyl-[acyl-carrier protein] <=> But-2-enoyl-[acyl-carrier protein] + H2O (R04428, EC 2.3.1.85). Catalysed by fatty acid synthase, animal type: Fasn.
(4) But-2-enoyl-[acyl-carrier protein] <=> Butyryl-[acp]. Butyryl-[acp] + NADP+ <=> But-2-enoyl-[acyl-carrier protein] + NADPH + H+ (R04430, EC 2.3.1.85, 1.3.1.-). Catalysed by fatty acid synthase, animal type: Fasn; mitochondrial enoyl-[acyl-carrier protein] reductase / trans-2-enoyl-CoA reductase: Mecr (110323410).
(5) Butyryl-[acp] + Malonyl-[acyl-carrier protein] => 3-Oxohexanoyl-[acp]. Butyryl-[acp] + Malonyl-[acyl-carrier protein] <=> 3-Oxohexanoyl-[acp] + CO2 + Acyl-carrier protein (R04952, EC 2.3.1.179, 2.3.1.85). Catalysed by fatty acid synthase, animal type: Fasn; 3-oxoacyl-[acyl-carrier-protein] synthase II: Oxsm.
(6) 3-Oxohexanoyl-[acp] <=> (3R)-3-Hydroxyhexanoyl-[acyl-carrier protein]. (3R)-3-Hydroxyhexanoyl-[acyl-carrier protein] + NADP+ <=> 3-Oxohexanoyl-[acp] + NADPH + H+ (R04953, EC 2.3.1.85, 1.1.1.-). Catalysed by fatty acid synthase, animal type: Fasn; carbonyl reductase 4 / 3-oxoacyl-[acyl-carrier protein] reductase beta subunit: Cbr4.
(7) (3R)-3-Hydroxyhexanoyl-[acyl-carrier protein] <=> trans-Hex-2-enoyl-[acp]. (3R)-3-Hydroxyhexanoyl-[acyl-carrier protein] <=> trans-Hex-2-enoyl-[acp] + H2O (R04954, EC 2.3.1.85). Catalysed by fatty acid synthase, animal type: Fasn.
(8) trans-Hex-2-enoyl-[acp] <=> Hexanoyl-[acp]. Hexanoyl-[acp] + NADP+ <=> trans-Hex-2-enoyl-[acp] + NADPH + H+ (R04956, EC 2.3.1.85, 1.3.1.-). Catalysed by fatty acid synthase, animal type: Fasn; mitochondrial enoyl-[acyl-carrier protein] reductase / trans-2-enoyl-CoA reductase: Mecr.
(9) Hexanoyl-[acp] + Malonyl-[acyl-carrier protein] => 3-Oxooctanoyl-[acp]. Hexanoyl-[acp] + Malonyl-[acyl-carrier protein] <=> 3-Oxooctanoyl-[acp] + CO2 + Acyl-carrier protein (R04957, EC 2.3.1.179, 2.3.1.85). Catalysed by fatty acid synthase, animal type: Fasn; 3-oxoacyl-[acyl-carrier-protein] synthase II: Oxsm.
(10) 3-Oxooctanoyl-[acp] <=> (3R)-3-Hydroxyoctanoyl-[acyl-carrier protein]. (3R)-3-Hydroxyoctanoyl-[acyl-carrier protein] + NADP+ <=> 3-Oxooctanoyl-[acp] + NADPH + H+ (R04536, EC 2.3.1.85, 1.1.1.-). Catalysed by fatty acid synthase, animal type: Fasn; carbonyl reductase 4 / 3-oxoacyl-[acyl-carrier protein] reductase beta subunit: Cbr4.
(11) (3R)-3-Hydroxyoctanoyl-[acyl-carrier protein] <=> trans-Oct-2-enoyl-[acp]. (3R)-3-Hydroxyoctanoyl-[acyl-carrier protein] <=> trans-Oct-2-enoyl-[acp] + H2O (R04537, EC 2.3.1.85). Catalysed by fatty acid synthase, animal type: Fasn.
(12) trans-Oct-2-enoyl-[acp] <=> Octanoyl-[acp]. Octanoyl-[acp] + NADP+ <=> trans-Oct-2-enoyl-[acp] + NADPH + H+ (R04959, EC 2.3.1.85, 1.3.1.-). Catalysed by fatty acid synthase, animal type: Fasn; mitochondrial enoyl-[acyl-carrier protein] reductase / trans-2-enoyl-CoA reductase: Mecr.
(13) Octanoyl-[acp] + Malonyl-[acyl-carrier protein] => 3-Oxodecanoyl-[acp]. Octanoyl-[acp] + Malonyl-[acyl-carrier protein] <=> 3-Oxodecanoyl-[acp] + CO2 + Acyl-carrier protein (R04960, EC 2.3.1.179, 2.3.1.85). Catalysed by fatty acid synthase, animal type: Fasn; 3-oxoacyl-[acyl-carrier-protein] synthase II: Oxsm.
(14) 3-Oxodecanoyl-[acp] <=> (3R)-3-Hydroxydecanoyl-[acyl-carrier protein]. (3R)-3-Hydroxydecanoyl-[acyl-carrier protein] + NADP+ <=> 3-Oxodecanoyl-[acp] + NADPH (R04534, EC 2.3.1.85, 1.1.1.-). Catalysed by fatty acid synthase, animal type: Fasn; carbonyl reductase 4 / 3-oxoacyl-[acyl-carrier protein] reductase beta subunit: Cbr4.
(15) (3R)-3-Hydroxydecanoyl-[acyl-carrier protein] <=> trans-Dec-2-enoyl-[acp]. (3R)-3-Hydroxydecanoyl-[acyl-carrier protein] <=> trans-Dec-2-enoyl-[acp] + H2O (R04535, EC 2.3.1.85). Catalysed by fatty acid synthase, animal type: Fasn.
(16) trans-Dec-2-enoyl-[acp] <=> Decanoyl-[acp]. Decanoyl-[acp] + NADP+ <=> trans-Dec-2-enoyl-[acp] + NADPH + H+ (R04962, EC 2.3.1.85, 1.3.1.-). Catalysed by fatty acid synthase, animal type: Fasn; mitochondrial enoyl-[acyl-carrier protein] reductase / trans-2-enoyl-CoA reductase: Mecr.
(17) Decanoyl-[acp] + Malonyl-[acyl-carrier protein] => 3-Oxododecanoyl-[acp]. Decanoyl-[acp] + Malonyl-[acyl-carrier protein] <=> 3-Oxododecanoyl-[acp] + CO2 + Acyl-carrier protein (R04963, EC 2.3.1.179, 2.3.1.85). Catalysed by fatty acid synthase, animal type: Fasn; 3-oxoacyl-[acyl-carrier-protein] synthase II: Oxsm.
(18) 3-Oxododecanoyl-[acp] <=> (3R)-3-Hydroxydodecanoyl-[acyl-carrier protein]. (3R)-3-Hydroxydodecanoyl-[acyl-carrier protein] + NADP+ <=> 3-Oxododecanoyl-[acp] + NADPH + H+ (R04964, EC 2.3.1.85, 1.1.1.-). Catalysed by fatty acid synthase, animal type: Fasn; carbonyl reductase 4 / 3-oxoacyl-[acyl-carrier protein] reductase beta subunit: Cbr4.
(19) (3R)-3-Hydroxydodecanoyl-[acyl-carrier protein] <=> trans-Dodec-2-enoyl-[acp]. (3R)-3-Hydroxydodecanoyl-[acyl-carrier protein] <=> trans-Dodec-2-enoyl-[acp] + H2O (R04965, EC 2.3.1.85). Catalysed by fatty acid synthase, animal type: Fasn.
(20) trans-Dodec-2-enoyl-[acp] <=> Dodecanoyl-[acyl-carrier protein]. Dodecanoyl-[acyl-carrier protein] + NADP+ <=> trans-Dodec-2-enoyl-[acp] + NADPH + H+ (R04725, EC 2.3.1.85, 1.3.1.-). Catalysed by fatty acid synthase, animal type: Fasn; mitochondrial enoyl-[acyl-carrier protein] reductase / trans-2-enoyl-CoA reductase: Mecr.
(21) Dodecanoyl-[acyl-carrier protein] + Malonyl-[acyl-carrier protein] => 3-Oxotetradecanoyl-[acp]. Dodecanoyl-[acyl-carrier protein] + Malonyl-[acyl-carrier protein] <=> 3-Oxotetradecanoyl-[acp] + CO2 + Acyl-carrier protein (R04726, EC 2.3.1.179, 2.3.1.85). Catalysed by fatty acid synthase, animal type: Fasn; 3-oxoacyl-[acyl-carrier-protein] synthase II: Oxsm.
(22) 3-Oxotetradecanoyl-[acp] <=> (3R)-3-Hydroxytetradecanoyl-[acyl-carrier protein]. (3R)-3-Hydroxytetradecanoyl-[acyl-carrier protein] + NADP+ <=> 3-Oxotetradecanoyl-[acp] + NADPH + H+ (R04566, EC 2.3.1.85, 1.1.1.-). Catalysed by fatty acid synthase, animal type: Fasn; carbonyl reductase 4 / 3-oxoacyl-[acyl-carrier protein] reductase beta subunit: Cbr4.
(23) (3R)-3-Hydroxytetradecanoyl-[acyl-carrier protein] <=> trans-Tetradec-2-enoyl-[acp]. (3R)-3-Hydroxytetradecanoyl-[acyl-carrier protein] <=> trans-Tetradec-2-enoyl-[acp] + H2O (R04568, EC 2.3.1.85). Catalysed by fatty acid synthase, animal type: Fasn.
(24) trans-Tetradec-2-enoyl-[acp] <=> Tetradecanoyl-[acp]. Tetradecanoyl-[acp] + NADP+ <=> trans-Tetradec-2-enoyl-[acp] + NADPH + H+ (R04967, EC 2.3.1.85, 1.3.1.-). Catalysed by fatty acid synthase, animal type: Fasn; mitochondrial enoyl-[acyl-carrier protein] reductase / trans-2-enoyl-CoA reductase: Mecr.
(25) Tetradecanoyl-[acp] + Malonyl-[acyl-carrier protein] => 3-Oxohexadecanoyl-[acp]. Tetradecanoyl-[acp] + Malonyl-[acyl-carrier protein] <=> 3-Oxohexadecanoyl-[acp] + CO2 + Acyl-carrier protein (R04968, EC 2.3.1.179, 2.3.1.85). Catalysed by fatty acid synthase, animal type: Fasn; 3-oxoacyl-[acyl-carrier-protein] synthase II: Oxsm.
(26) 3-Oxohexadecanoyl-[acp] <=> (3R)-3-Hydroxypalmitoyl-[acyl-carrier protein]. (3R)-3-Hydroxypalmitoyl-[acyl-carrier protein] + NADP+ <=> 3-Oxohexadecanoyl-[acp] + NADPH + H+ (R04543, EC 2.3.1.85, 1.1.1.-). Catalysed by fatty acid synthase, animal type: Fasn; carbonyl reductase 4 / 3-oxoacyl-[acyl-carrier protein] reductase beta subunit: Cbr4.
(27) (3R)-3-Hydroxypalmitoyl-[acyl-carrier protein] <=> trans-Hexadec-2-enoyl-[acp]. (3R)-3-Hydroxypalmitoyl-[acyl-carrier protein] <=> trans-Hexadec-2-enoyl-[acp] + H2O (R04544, EC 2.3.1.85). Catalysed by fatty acid synthase, animal type: Fasn.
(28) trans-Hexadec-2-enoyl-[acp] <=> Hexadecanoyl-[acp]. Hexadecanoyl-[acp] + NADP+ <=> trans-Hexadec-2-enoyl-[acp] + NADPH + H+ (R04970, EC 2.3.1.85, 1.3.1.-). Catalysed by fatty acid synthase, animal type: Fasn; mitochondrial enoyl-[acyl-carrier protein] reductase / trans-2-enoyl-CoA reductase: Mecr.

Fatty acid biosynthesis, initiation (module M00082, complete in this genome):
(1) Acetyl-CoA <=> Malonyl-CoA. ATP + Acetyl-CoA + HCO3- <=> ADP + Orthophosphate + Malonyl-CoA (R00742, EC 6.4.1.2). Catalysed by acetyl-CoA carboxylase / biotin carboxylase 2: Acacb (110312771); acetyl-CoA carboxylase / biotin carboxylase 1: Acaca (110331113).
(2) Malonyl-CoA => Malonyl-[acyl-carrier protein]. Malonyl-CoA + Acyl-carrier protein <=> CoA + Malonyl-[acyl-carrier protein] (R01626, EC 2.3.1.39, 2.3.1.85). Catalysed by [acyl-carrier-protein] S-malonyltransferase: Mcat (110335005); fatty acid synthase, animal type: Fasn.
(3) From the substrate of step 1: Acetyl-CoA => Acetyl-[acyl-carrier protein]. Acetyl-CoA + Acyl-carrier protein <=> CoA + Acetyl-[acyl-carrier protein] (R01624, EC 2.3.1.85). Catalysed by fatty acid synthase, animal type: Fasn.
(4) Acetyl-[acyl-carrier protein] + Malonyl-[acyl-carrier protein] => Acetoacetyl-[acp]. Reaction R04355 (Fasn, Oxsm), as in step 1 of module M00083.

Further reactions:
  Hexadecanoic acid => Palmitoyl-CoA. ATP + Hexadecanoic acid + CoA <=> AMP + Palmitoyl-CoA + Diphosphate (R01280, EC 6.2.1.3). Catalysed by long-chain-fatty-acid---CoA ligase: Acsl4 (110313469), Acsl3 (110321273), Acsl6 (110332134), Acsl5 (110317632), Acsl1 (110336203); long-chain-fatty-acid---CoA ligase: Acsbg1 (110327969), 110335950, Acsbg2 (110335987).
  Acyl-[acyl-carrier protein] + Malonyl-[acyl-carrier protein] => 3-Oxoacyl-[acyl-carrier protein]. Acyl-[acyl-carrier protein] + Malonyl-[acyl-carrier protein] <=> 3-Oxoacyl-[acyl-carrier protein] + CO2 + Acyl-carrier protein (R02768, EC 2.3.1.179). Catalysed by 3-oxoacyl-[acyl-carrier-protein] synthase II: Oxsm.
  3-Oxoacyl-[acyl-carrier protein] <=> (3R)-3-Hydroxyacyl-[acyl-carrier protein]. (3R)-3-Hydroxyacyl-[acyl-carrier protein] + NADP+ <=> 3-Oxoacyl-[acyl-carrier protein] + NADPH + H+ (R02767, EC 1.1.1.-). Catalysed by carbonyl reductase 4 / 3-oxoacyl-[acyl-carrier protein] reductase beta subunit: Cbr4.
  trans-2,3-Dehydroacyl-[acyl-carrier protein] <=> Acyl-[acyl-carrier protein]. Acyl-[acyl-carrier protein] + NADP+ <=> trans-2,3-Dehydroacyl-[acyl-carrier protein] + NADPH + H+ (R01404, EC 1.3.1.-). Catalysed by fatty acid synthase, animal type: Fasn; mitochondrial enoyl-[acyl-carrier protein] reductase / trans-2-enoyl-CoA reductase: Mecr.
  Hexadecanoyl-[acp] + Malonyl-[acyl-carrier protein] => 3-Oxostearoyl-[acp]. Hexadecanoyl-[acp] + Malonyl-[acyl-carrier protein] <=> 3-Oxostearoyl-[acp] + Acyl-carrier protein + CO2 (R07762, EC 2.3.1.179). Catalysed by 3-oxoacyl-[acyl-carrier-protein] synthase II: Oxsm.
  Octanoyl-[acp] => Octanoic acid. Octanoyl-[acp] + H2O <=> Acyl-carrier protein + Octanoic acid (R08157, EC 3.1.2.21). Catalysed by medium-chain acyl-[acyl-carrier-protein] hydrolase: Olah (110334162).
  Decanoyl-[acp] => Decanoic acid. Decanoyl-[acp] + H2O <=> Acyl-carrier protein + Decanoic acid (R08158, EC 3.1.2.21). Catalysed by medium-chain acyl-[acyl-carrier-protein] hydrolase: Olah.
  Dodecanoyl-[acyl-carrier protein] => Dodecanoic acid. Dodecanoyl-[acyl-carrier protein] + H2O <=> Acyl-carrier protein + Dodecanoic acid (R04014, EC 3.1.2.21). Catalysed by medium-chain acyl-[acyl-carrier-protein] hydrolase: Olah.
  Tetradecanoyl-[acp] => Tetradecanoic acid. Tetradecanoyl-[acp] + H2O <=> Acyl-carrier protein + Tetradecanoic acid (R08159, EC 3.1.2.14). Catalysed by fatty acid synthase, animal type: Fasn.
  Hexadecanoyl-[acp] => Hexadecanoic acid. Hexadecanoyl-[acp] + H2O <=> Acyl-carrier protein + Hexadecanoic acid (R01706, EC 2.3.1.85). Catalysed by fatty acid synthase, animal type: Fasn.
  Malonyl-CoA + Acetyl-CoA => Long-chain fatty acid. Acetyl-CoA + n Malonyl-CoA + 2n NADPH + 2n H+ <=> Long-chain fatty acid + n CO2 + 2n NADP+ + (n+1) CoA + n H2O (R05188, EC 2.3.1.85). Catalysed by fatty acid synthase, animal type: Fasn.
  Long-chain fatty acid => Long-chain acyl-CoA. ATP + Long-chain fatty acid + CoA <=> AMP + Diphosphate + Long-chain acyl-CoA (R00390, EC 6.2.1.3). Catalysed by long-chain-fatty-acid---CoA ligase: Acsl4, Acsl3, Acsl6, Acsl5, Acsl1; long-chain-fatty-acid---CoA ligase: Acsbg1, 110335950, Acsbg2.
  Malonate => Malonyl-CoA. ATP + Malonate + CoA <=> AMP + Diphosphate + Malonyl-CoA (R12300, EC 6.2.1.76, 6.2.1.-). Catalysed by malonyl-CoA/methylmalonyl-CoA synthetase: Acsf3 (110337582).
  Long-chain acyl-[acyl-carrier protein] => Long-chain fatty acid. Long-chain acyl-[acyl-carrier protein] + H2O <=> Acyl-carrier protein + Long-chain fatty acid (R12329, EC 3.1.2.21). Catalysed by medium-chain acyl-[acyl-carrier-protein] hydrolase: Olah.

Other genes on the map:
  Ndufab1 (110328243): acyl carrier protein, mitochondrial [K03955]
  Hsd17b8 (110335682): estradiol 17-beta-dehydrogenase 8 [K13370; EC 1.1.1.62, 1.1.1.239]

Modules complete in this genome:
  beta-Oxidation, acyl-CoA synthesis (M00086)
  Fatty acid biosynthesis, initiation (M00082)
  Fatty acid biosynthesis, elongation (M00083)
